# Neuroactive ligand-receptor interaction - Mauremys reevesii (Reeves's turtle)
KEGG pathway mrv04080
Organism: Mauremys reevesii (Reeves's turtle) (Eukaryotes > Animals > Reptiles > Testudines)
Genes are placed on KEGG's reference pathway by orthology. The organism may not use every step.
Class: Environmental Information Processing > Signaling molecules and interaction

Interactions and regulation (reference wiring, genes placed by orthology):
Key: -> activation, -| inhibition, => induced expression, =| repressed expression, --- binding, -+- dissociation, ..> indirect effect, -/- lost interaction, ... state change.
Acetylcholine -> CHRM1 group (CHRM1, CHRM2, CHRM3, CHRM4, CHRM5)
L-Adrenaline/L-Noradrenaline -> ADRA1A group (ADRA1A, ADRA1B, ADRA1D, ADRA2A, ADRA2B, ADRA2C, ADRB1, ADRB2, ADRB3)
Dopamine -> DRD1 group (DRD1, DRD2, DRD3, DRD4, DRD5, 120398802 [DRD5])
GHRL -> GHSR
120404688 [KISS1] -> KISS1R/120391053 [KISS1R]
POMC -> MC2R/MC3R/MC4R
F2 group (F2, LOC120387759, LOC120390066, LOC120390067, LOC120390069, LOC120390238, LOC120390269, LOC120390656, LOC120390657, LOC120402442, LOC120402502, LOC120402519, 120401576 [PLG], 120380337 [CTSG], 120380381 [CTSG], 120380385 [CTSG], 120380763 [CTSG], 120391701 [CTSG], 120391805 [CTSG], 120391889 [CTSG], 120391890 [CTSG]) -> F2R group (F2R, F2RL1, F2RL2, F2RL3)
UTS2/UTS2B -> 120373988 [UTS2R]/120381061 [UTS2R]
120406003 [AVP] -> AVPR1A group (AVPR1A, AVPR1B, AVPR2, 120386748 [AVPR2])
Anandamide/2-Arachidonoylglycerol -> CNR1/CNR2
2-Acetyl-1-alkyl-sn-glycero-3-phosphocholine -> PTAFR
ADM group (ADM, ADM2, IAPP, 120404720 [CALC]) -> CALCR/CALCRL
CRH/UCN3/LOC120379728 -> CRHR2/120385088 [CRHR1]
Calcitonin -> CALCR/CALCRL
LYPD6/LYPD6B -> CHRNA1 group (CHRNA1, CHRNA2, CHRNA3, CHRNA4, CHRNA5, CHRNA6, CHRNA9, CHRNB1, CHRNB2, CHRNB3, CHRNB4, CHRND, CHRNE, CHRNG, LOC120373565, LOC120407331)
N-Acetylaspartylglutamate -> GRIN1 group (GRIN1, GRIN2A, GRIN2B, GRIN2C, GRIN2D, GRIN3A, GRIN3B)
4-Aminobutanoate -> GABRA6 group (GABRA6, GABRA1, GABRA3, GABRA5, GABRA4, GABRA2, GABRB2, GABRB3, GABRB1, GABRD, GABRG2, GABRG3, GABRG1, GABRQ, 120372636 [GABRE], 120399976 [GABRR], 120401313 [GABRR])
Acetylcholine -> CHRNA1 group
Serotonin -> HTR1B group (HTR1B, HTR1E, HTR1F, HTR1A, HTR2B, HTR2C, HTR2A, HTR4, HTR5A, HTR6, HTR7, LOC120374313, 120406432 [HTR7])
Histamine -> HRH1 group (HRH1, HRH2, HRH3, HRH4, 120405921 [HRH2], LOC120384231)
MLN -> MLNR
NMU/NMS -> NMUR1/NMUR2
NPFF/NPVF -> NPFFR1/NPFFR2/120398493 [NPFFR1]
GNRH1/120407088 [GNRH] -> LOC120373369/LOC120374141/LOC120390713
TRH -> TRHR/LOC120379853/LOC120384778
120392293 [GIP] -> GIPR
GCG/LOC120391290 -> GCGR/120373572 [GCGR]
GCG/LOC120391290 -> GLP1R/GLP2R
ATP/UTP/ADP -> P2RX2/P2RX3/P2RX5
L-Glutamate -> GRIA1 group (GRIA1, GRIA2, GRIA3, GRIA4, GRIK1, GRIK2, GRIK3, GRIK4, GRIK5, GRID1, GRID2, GRIN1, GRIN2A, GRIN2B, GRIN2C, GRIN2D, GRIN3A, GRIN3B)
L-Aspartate -> GRIA1 group
L-Cysteate -> GRIA1 group
L-Homocysteic acid -> GRIA1 group
APELA -> APLNR/LOC120386243
AGT -> AGTR1/AGTR2
APLN -> APLNR/LOC120386243
NPY/120391994 [PYY]/120392248 [PYY] -> NPY1R group (NPY1R, NPY2R, NPY5R, GPR83, 120370271 [NPY2R], 120368856 [NPY4R], 120369735 [NPY6R], 120372254 [GPR83])
NPW/NPB -> NPBWR1/NPBWR2
FSHB/CGA -> FSHR
TSHB/CGA -> TSHR
GPHA2/GPHB5 -> TSHR
Melatonin -> GPR50 group (GPR50, MTNR1A, MTNR1B, 120370596 [MTNR1A])
1-Acyl-sn-glycerol 3-phosphate -> LPAR4 group (LPAR4, LPAR1, LPAR2, LPAR3, 120381622 [LPAR4], 120387550 [LPAR1])
PTH -> PTH1R/PTH2R/120391991 [PTH1R]
ADCYAP1 -> ADCYAP1R1
Glycine -> GLRA1 group (GLRA1, GLRA2, GLRA3, GLRB)
beta-Alanine -> GLRA1 group
Taurine -> GLRA1 group
N-Arachidonyldopamine -> TRPV1
NMB/GRP -> NMBR/GRPR/BRS3
KNG1 -> BDKRB1/BDKRB2
LOC120391020 group (LOC120391020, LOC120391057, LOC120391359, LOC120391361, LOC120391362, LOC120394936) -> LOC120406035
Bombesin -> NMBR/GRPR/BRS3
NTS -> NTSR1/LOC120409104
POMC group (POMC, PENK, PDYN, PNOC) -> OPRD1 group (OPRD1, OPRK1, OPRM1, OPRL1)
Morphine -> OPRD1 group
Endomorphin-1/Endomorphin-2 -> OPRD1 group
Prostaglandin D2 -> PTGDR
Prostaglandin E2 -> PTGER1 group (PTGER1, PTGER2, PTGER3, PTGER4)
Sphingosine 1-phosphate/Sphinganine 1-phosphate -> S1PR1 group (S1PR1, S1PR3, S1PR2, S1PR4, S1PR5)
Leukotriene B4 -> LTB4R2
N-Oleoyldopamine -> TRPV1
Anandamide -> TRPV1
Porphyrin -> TSPO
Palmitoylethanolamide -> TRPV1
C5 -> C5AR1
CCK -> CCKAR/CCKBR
VGF -> LOC120406035
120406004 [OXT] -> OXTR
SST/120387683 [CORT] -> SSTR1 group (SSTR1, SSTR2, SSTR3, SSTR4, SSTR5)
HCRT -> HCRTR2
Prostaglandin F2alpha -> PTGFR
Prostaglandin I2 -> PTGIR
Thromboxane A2 -> TBXA2R
RLN3/INSL5/120408003 [RLN3] -> RXFP1 group (RXFP1, RXFP3, RXFP4, 120371386 [RXFP2], 120391942 [RXFP3])
L-Glutamate/L-Aspartate/L-Cysteate -> GRM1 group (GRM1, GRM2, GRM3, GRM4, GRM5, GRM7, GRM8, LOC120388520)
GH1 -> GHR
Cortisol -> NR3C1
Triiodothyronine/Thyroxine -> THRA/THRB
EDN1/EDN2/EDN3 -> EDNRA/EDNRB/120371669 [EDNRB]
GAL/120388379 [GAL] -> GALR1 group (GALR1, GALR2, GALR3, 120384299 [GALR1], 120373715 [GALR2])
SPX -> GALR1 group
TAC1 -> TACR1
TAC1 -> TACR2
TAC3 -> TACR3
Adenosine -> ADORA1 group (ADORA1, ADORA2A, ADORA2B, ADORA3, LOC120390116)
ATP/UTP/ADP -> P2RY2 group (P2RY2, P2RY4, P2RY6, LPAR4, GPR35, P2RY14, P2RY11, P2RY13, 120387883 [LPAR6], 120381622 [LPAR4], LOC120371775, LOC120371777)
Leukotriene C4/Leukotriene D4/Leukotriene E4 -> CYSLTR1/CYSLTR2
4-Aminobutanoate -> GABBR1/GABBR2/GPR156
LEP -> LEPR
PRL/120395496 [PRL] -> PRLR
Progesterone -> PGRMC1/PGRMC2
Progesterone -> PAQR9
Progesterone -> PGRMC1/PGRMC2

Genes:
LOC120387759 (120387759): trypsin-3-like [K01312; EC 3.4.21.4]
LOC120390066 (120390066): trypsin-like [K01312; EC 3.4.21.4]
LOC120390067 (120390067): trypsin-like [K01312; EC 3.4.21.4]
LOC120390069 (120390069): trypsin-like [K01312; EC 3.4.21.4]
LOC120390238 (120390238): anionic trypsin-1-like [K01312; EC 3.4.21.4]
LOC120390269 (120390269): trypsin-like [K01312; EC 3.4.21.4]
LOC120390656 (120390656): cationic trypsin-like [K01312; EC 3.4.21.4]
LOC120390657 (120390657): trypsin-2-like [K01312; EC 3.4.21.4]
LOC120402442 (120402442): trypsin I-P38-like isoform X1 [K01312; EC 3.4.21.4]
LOC120402502 (120402502): trypsin I-P38-like [K01312; EC 3.4.21.4]
LOC120402519 (120402519): anionic trypsin-like isoform X1 [K01312; EC 3.4.21.4]
F2 (120405074): prothrombin isoform X1 [K01313; EC 3.4.21.5]
120401576: plasminogen-like [K01315; EC 3.4.21.7]
120380337: cathepsin G-like [K01319; EC 3.4.21.20]
120380381: mast cell protease 1A-like [K01319; EC 3.4.21.20]
120380385: granzyme H-like [K01319; EC 3.4.21.20]
120380763: mast cell protease 1A-like [K01319; EC 3.4.21.20]
120391701: mast cell protease 1A-like [K01319; EC 3.4.21.20]
120391805: mast cell protease 1A-like [K01319; EC 3.4.21.20]
120391889: mast cell protease 1A-like [K01319; EC 3.4.21.20]
120391890: mast cell protease 1A-like [K01319; EC 3.4.21.20]
KNG1 (120371843): kininogen-1 isoform X1 [K03898]
F2R (120408061): coagulation factor II (thrombin) receptor [K03914]
BDKRB1 (120403258): bradykinin receptor B1 [K03915]
BDKRB2 (120405221): bradykinin receptor B2 [K03916]
LOC120391020 (120391020): venom factor-like [K03990]
LOC120391057 (120391057): complement C3-like [K03990]
LOC120391359 (120391359): A.superbus venom factor 1-like isoform X1 [K03990]
LOC120391361 (120391361): complement C3-like [K03990]
LOC120391362 (120391362): venom factor-like isoform X1 [K03990]
LOC120394936 (120394936): A.superbus venom factor 1-like [K03990]
C5 (120386583): complement component 5 [K03994]
LOC120406035 (120406035): C3a anaphylatoxin chemotactic receptor [K04009]
C5AR1 (120388735): C5a anaphylatoxin chemotactic receptor 1 isoform X1 [K04010]
CHRM1 (120368987): muscarinic acetylcholine receptor M1 [K04129]
CHRM2 (120370417): muscarinic acetylcholine receptor M2 [K04130]
CHRM3 (120399956): muscarinic acetylcholine receptor M3 [K04131]
CHRM4 (120402927): muscarinic acetylcholine receptor M4 [K04132]
CHRM5 (120404712): muscarinic acetylcholine receptor M5 [K04133]
ADRA1A (120396671): adrenergic receptor alpha-1A [K04135]
ADRA1B (120370611): adrenergic receptor alpha-1B [K04136]
ADRA1D (120406544): adrenergic receptor alpha-1D [K04137]
ADRA2A (120369309): adrenergic receptor alpha-2A [K04138]
ADRA2B (120399607): adrenergic receptor alpha-2B [K04139]
ADRA2C (120405673): adrenergic receptor alpha-2C [K04140]
ADRB1 (120408953): adrenergic receptor beta-1 [K04141]
ADRB2 (120370312): adrenergic receptor beta-2 [K04142]
ADRB3 (120398796): adrenergic receptor beta-3 [K04143]
DRD1 (120370566): dopamine receptor D1 [K04144]
DRD2 (120375857): dopamine receptor D2 [K04145]
DRD3 (120373112): dopamine receptor D3 [K04146]
DRD4 (120403000): dopamine receptor D4 [K04147]
HRH1 (120369184): histamine receptor H1 [K04149]
HRH2 (120371145): histamine receptor H2 [K04150]
120405921: histamine receptor H2 [K04150]
HRH3 (120381051): histamine receptor H3 [K04151]
LOC120384231 (120384231): histamine receptor H3 [K04151]
HRH4 (120398368): histamine receptor H3 [K04151]
HTR1B (120400079): 5-hydroxytryptamine receptor 1 [K04153]
HTR1E (120401448): 5-hydroxytryptamine receptor 1 [K04153]
HTR1F (120406435): 5-hydroxytryptamine receptor 1 [K04153]
HTR1A (120407458): 5-hydroxytryptamine receptor 1 [K04153]
HTR2B (120371916): 5-hydroxytryptamine receptor 2 [K04157]
HTR2C (120372000): 5-hydroxytryptamine receptor 2 [K04157]
HTR2A (120397725): 5-hydroxytryptamine receptor 2 [K04157]
HTR4 (120371152): 5-hydroxytryptamine receptor 4 [K04160]
LOC120374313 (120374313): 5-hydroxytryptamine receptor 5 [K04161]
HTR5A (120398298): 5-hydroxytryptamine receptor 5 [K04161]
HTR6 (120388048): 5-hydroxytryptamine receptor 6 [K04162]
HTR7 (120369465): 5-hydroxytryptamine receptor 7 [K04163]
120406432: 5-hydroxytryptamine receptor 7 [K04163]
AGTR1 (120372100): type-1 angiotensin II receptor [K04166]
AGTR2 (120372181): angiotensin II receptor type 2 [K04167]
NMBR (120400241): neuromedin B receptor [K04168]
GRPR (120392300): gastrin-releasing peptide receptor [K04169]
BRS3 (120371365): bombesin receptor subtype-3 [K04170]
LOC120386243 (120386243): apelin receptor-like [K04174]
APLNR (120404829): apelin receptor [K04174]
CCKAR (120406857): cholecystokinin A receptor [K04194]
CCKBR (120396514): cholecystokinin B receptor [K04195]
EDNRA (120406123): endothelin receptor type A [K04197]
120371669: endothelin receptor type B [K04198]
EDNRB (120391597): endothelin receptor type B [K04198]
MC2R (120399653): melanocortin 2 receptor [K04200]
MC3R (120379844): melanocortin 3 receptor [K04201]
MC4R (120398295): melanocortin 4 receptor [K04202]
NPY1R (120406982): neuropeptide Y receptor type 1 [K04204]
120370271: neuropeptide Y receptor type 2 [K04205]
NPY2R (120406934): neuropeptide Y receptor type 2 [K04205]
120368856: LOW QUALITY PROTEIN: neuropeptide Y receptor type 4-2-like [K04206]
NPY5R (120406981): neuropeptide Y receptor type 5 [K04207]
120369735: neuropeptide Y receptor type 6 [K04208]
120372254: probable G-protein coupled receptor 83 [K04210]
GPR83 (120408148): probable G-protein coupled receptor 83 isoform X1 [K04210]
NTSR1 (120380964): neurotensin receptor 1 [K04211]
LOC120409104 (120409104): neurotensin receptor 1 [K04211]
OPRD1 (120389171): delta-type opioid receptor [K04213]
OPRK1 (120397986): kappa-type opioid receptor [K04214]
OPRM1 (120401968): mu-type opioid receptor [K04215]
OPRL1 (120381026): nociceptin receptor [K04216]
SSTR1 (120405373): somatostatin receptor 1 [K04217]
SSTR2 (120383694): somatostatin receptor 2 [K04218]
SSTR3 (120374498): somatostatin receptor 3 [K04219]
SSTR4 (120401566): somatostatin receptor 4 [K04220]
SSTR5 (120372842): somatostatin receptor 5 [K04221]
TACR1 (120397399): tachykinin receptor 1 [K04222]
TACR2 (120368891): tachykinin receptor 2 [K04223]
TACR3 (120405657): tachykinin receptor 3 [K04224]
AVPR1A (120397147): arginine vasopressin receptor 1A [K04226]
AVPR1B (120404015): arginine vasopressin receptor 1B [K04227]
120386748: arginine vasopressin receptor 2 [K04228]
AVPR2 (120388583): arginine vasopressin receptor 2 [K04228]
OXTR (120368922): oxytocin receptor [K04229]
120384299: galanin receptor 1 [K04230]
GALR1 (120398303): galanin receptor 1 [K04230]
120373715: galanin receptor 2 [K04231]
GALR2 (120383720): galanin receptor 2 [K04231]
GALR3 (120371622): galanin receptor 3 [K04232]
F2RL1 (120408727): coagulation factor II (thrombin) receptor-like 1 [K04234]
F2RL2 (120408062): coagulation factor II (thrombin) receptor-like 2 [K04235]
F2RL3 (120391605): coagulation factor II (thrombin) receptor-like 3 [K04236]
HCRTR2 (120401333): hypocretin (orexin) receptor 2 [K04239]
120398493: neuropeptide FF receptor 1 [K04240]
NPFFR1 (120409421): neuropeptide FF receptor 1 [K04240]
120373988: urotensin-2 receptor-like [K04241]
120381061: urotensin-2 receptor-like [K04241]
FSHR (120402150): follicle stimulating hormone receptor [K04247]
TSHR (120402843): thyrotropin receptor [K04249]
PTGER1 (120391397): prostaglandin E receptor 1 [K04258]
PTGER2 (120402921): prostaglandin E receptor 2 [K04259]
PTGER3 (120369851): prostaglandin E receptor 3 [K04260]
PTGER4 (120408758): prostaglandin E receptor 4 [K04261]
PTGFR (120369709): prostaglandin F receptor [K04262]
PTGIR (120388677): prostacyclin receptor [K04263]
TBXA2R (120391542): thromboxane A2 receptor [K04264]
ADORA1 (120404537): adenosine receptor A1 [K04265]
ADORA2A (120386483): adenosine receptor A2a [K04266]
LOC120390116 (120390116): adenosine receptor A2a [K04266]
ADORA2B (120387233): adenosine receptor A2b [K04267]
ADORA3 (120402950): adenosine receptor A3 [K04268]
P2RY2 (120403248): P2Y purinoceptor 2 [K04269]
P2RY4 (120371560): P2Y purinoceptor 4 [K04271]
P2RY6 (120371038): P2Y purinoceptor 6 [K04272]
120387883: lysophosphatidic acid receptor 6-like [K04273]
LPAR4 (120372342): lysophosphatidic acid receptor 4 [K04275]
120381622: lysophosphatidic acid receptor 4 [K04275]
LOC120371775 (120371775): G-protein coupled receptor 35-like [K04276]
LOC120371777 (120371777): G-protein coupled receptor 35-like [K04276]
GPR35 (120372085): G-protein coupled receptor 35 [K04276]
CNR1 (120401052): cannabinoid receptor 1 [K04277]
CNR2 (120389196): cannabinoid receptor 2 [K04278]
PTAFR (120389359): platelet-activating factor receptor [K04279]
LOC120373369 (120373369): gonadotropin-releasing hormone receptor [K04280]
LOC120374141 (120374141): gonadotropin-releasing hormone receptor [K04280]
LOC120390713 (120390713): gonadotropin-releasing hormone receptor [K04280]
LOC120379853 (120379853): thyrotropin-releasing hormone receptor [K04282]
LOC120384778 (120384778): thyrotropin-releasing hormone receptor [K04282]
TRHR (120398667): thyrotropin-releasing hormone receptor [K04282]
GHSR (120372274): growth hormone secretagogue receptor [K04284]
120370596: melatonin receptor type 1A [K04285]
GPR50 (120372326): melatonin receptor type 1A [K04285]
MTNR1A (120406653): melatonin receptor type 1A [K04285]
MTNR1B (120390701): melatonin receptor type 1B [K04286]
S1PR1 (120369831): sphingosine 1-phosphate receptor 1 [K04288]
120387550: lysophosphatidic acid receptor 1 [K04289]
LPAR1 (120408203): lysophosphatidic acid receptor 1 [K04289]
S1PR3 (120408759): sphingosine 1-phosphate receptor 3 [K04290]
LPAR2 (120390905): lysophosphatidic acid receptor 2 [K04291]
S1PR2 (120390962): sphingosine 1-phosphate receptor 2 [K04292]
S1PR4 (120391517): sphingosine 1-phosphate receptor 4 [K04293]
LPAR3 (120371124): lysophosphatidic acid receptor 3 [K04294]
S1PR5 (120390960): sphingosine 1-phosphate receptor 5 [K04295]
LTB4R2 (120380956): leukotriene B4 receptor 2 [K04297]
P2RY14 (120371514): P2Y purinoceptor 14 [K04299]
RXFP1 (120406419): relaxin family peptide receptor 1 [K04306]
120371386: relaxin family peptide receptor 2 [K04307]
CYSLTR1 (120371418): cysteinyl leukotriene receptor 1 [K04322]
CYSLTR2 (120395577): cysteinyl leukotriene receptor 2 [K04323]
PTGDR (120402904): prostaglandin D2 receptor [K04332]
CALCR (120398119): calcitonin receptor [K04576]
CALCRL (120374890): calcitonin receptor-like [K04577]
120385088: corticotropin releasing hormone receptor 1 [K04578]
CRHR2 (120397920): corticotropin releasing hormone receptor 2 [K04579]
GIPR (120388819): gastric inhibitory polypeptide receptor [K04580]
GLP1R (120399939): glucagon-like peptide 1 receptor [K04581]
GLP2R (120383428): glucagon-like peptide 2 receptor [K04582]
120373572: glucagon receptor [K04583]
GCGR (120382831): glucagon receptor [K04583]
GHRHR (120398540): growth hormone releasing hormone receptor [K04584]
120391991: parathyroid hormone receptor 1 [K04585]
PTH1R (120398334): parathyroid hormone receptor 1 [K04585]
PTH2R (120374234): parathyroid hormone receptor 2 [K04586]
ADCYAP1R1 (120399341): pituitary adenylate cyclase-activating polypeptide type I receptor [K04587]
SCTR (120374687): secretin receptor [K04588]
GRM1 (120402034): metabotropic glutamate receptor 1 [K04603]
GRM5 (120383806): metabotropic glutamate receptor 5 [K04604]
GRM2 (120369254): metabotropic glutamate receptor 2 [K04605]
GRM3 (120395740): metabotropic glutamate receptor 3 [K04606]
GRM4 (120404254): metabotropic glutamate receptor 4 [K04607]
LOC120388520 (120388520): metabotropic glutamate receptor 6-like [K04608]
GRM7 (120368831): metabotropic glutamate receptor 7 isoform X1 [K04609]
GRM8 (120390719): metabotropic glutamate receptor 8 [K04610]
GABBR1 (120382988): gamma-aminobutyric acid type B receptor [K04615]
GABBR2 (120399193): gamma-aminobutyric acid type B receptor [K04615]
GPR156 (120408236): gamma-aminobutyric acid type B receptor-like [K04617]
CHRNA1 (120375214): nicotinic acetylcholine receptor alpha-1 [K04803]
CHRNA2 (120401298): nicotinic acetylcholine receptor alpha-2 [K04804]
CHRNA3 (120373525): nicotinic acetylcholine receptor alpha-3 [K04805]
CHRNA4 (120381262): nicotinic acetylcholine receptor alpha-4 [K04806]
CHRNA5 (120372779): nicotinic acetylcholine receptor alpha-5 [K04807]
CHRNA6 (120408109): nicotinic acetylcholine receptor alpha-6 [K04808]
LOC120373565 (120373565): nicotinic acetylcholine receptor alpha-7 [K04809]
LOC120407331 (120407331): nicotinic acetylcholine receptor alpha-7 [K04809]
CHRNA9 (120405640): nicotinic acetylcholine receptor alpha-9 [K04810]
CHRNB1 (120381770): nicotinic acetylcholine receptor beta-1 [K04812]
CHRNB2 (120389972): nicotinic acetylcholine receptor beta-2 [K04813]
CHRNB3 (120408112): nicotinic acetylcholine receptor beta-3 [K04814]
CHRNB4 (120374103): nicotinic acetylcholine receptor beta-4 [K04815]
CHRND (120371306): nicotinic acetylcholine receptor delta [K04816]
CHRNE (120381525): nicotinic acetylcholine receptor epsilon [K04817]
CHRNG (120372201): nicotinic acetylcholine receptor gamma [K04818]
NMUR1 (120371444): neuromedin U receptor 1 [K05052]
NMUR2 (120371093): neuromedin U receptor 2 [K05053]
MCHR2 (120401891): melanin-concentrating hormone receptor 2 [K05054]
LEPR (120371004): leptin receptor isoform X1 [K05062]
GHR (120408290): growth hormone receptor [K05080]
PRLR (120407374): prolactin receptor isoform X1 [K05081]
GABRA6 (120369859): gamma-aminobutyric acid receptor subunit alpha [K05175]
GABRA1 (120369860): gamma-aminobutyric acid receptor subunit alpha [K05175]
GABRA3 (120372651): gamma-aminobutyric acid receptor subunit alpha [K05175]
GABRA5 (120372948): gamma-aminobutyric acid receptor subunit alpha [K05175]
GABRA4 (120407141): gamma-aminobutyric acid receptor subunit alpha [K05175]
GABRA2 (120407168): gamma-aminobutyric acid receptor subunit alpha [K05175]
GABRB2 (120370703): gamma-aminobutyric acid receptor subunit beta [K05181]
GABRB3 (120372936): gamma-aminobutyric acid receptor subunit beta [K05181]
GABRB1 (120405523): gamma-aminobutyric acid receptor subunit beta [K05181]
GABRD (120387861): gamma-aminobutyric acid receptor subunit delta [K05184]
120372636: gamma-aminobutyric acid receptor subunit epsilon [K05185]
GABRG2 (120369857): gamma-aminobutyric acid receptor subunit gamma [K05186]
GABRG3 (120395348): gamma-aminobutyric acid receptor subunit gamma [K05186]
GABRG1 (120406749): gamma-aminobutyric acid receptor subunit gamma [K05186]
120399976: gamma-aminobutyric acid receptor subunit rho-1 isoform X1 [K05190]
120401313: gamma-aminobutyric acid receptor subunit rho-2 isoform X1 [K05190]
GABRQ (120371287): gamma-aminobutyric acid receptor subunit theta [K05192]
GLRA1 (120371036): glycine receptor subunit alpha-1 [K05193]
GLRA2 (120396110): glycine receptor alpha-2 [K05194]
GLRA3 (120407207): glycine receptor alpha-3 [K05195]
GLRB (120407048): glycine receptor subunit beta isoform X1 [K05196]
GRIA1 (120370192): glutamate receptor 1 [K05197]
GRIA2 (120406068): glutamate receptor 2 [K05198]
GRIA3 (120371520): glutamate receptor 3 [K05199]
GRIA4 (120371347): glutamate receptor 4 [K05200]
GRIK1 (120395923): glutamate receptor, ionotropic kainate 1 [K05201]
GRIK2 (120400935): glutamate receptor, ionotropic kainate 2 [K05202]
GRIK3 (120389190): glutamate receptor, ionotropic kainate 3 [K05203]
GRIK4 (120375848): glutamate receptor, ionotropic kainate 4 [K05204]
GRIK5 (120390524): glutamate receptor, ionotropic kainate 5 [K05205]
GRID1 (120368661): glutamate receptor delta-1 subunit [K05206]
GRID2 (120407195): glutamate receptor delta-2 subunit [K05207]
GRIN1 (120386779): glutamate receptor ionotropic, NMDA 1 [K05208]
GRIN2A (120373773): glutamate receptor ionotropic, NMDA 2A [K05209]
GRIN2B (120373826): glutamate receptor ionotropic, NMDA 2B [K05210]
GRIN2C (120383716): glutamate receptor ionotropic, NMDA 2C [K05211]
GRIN2D (120388457): glutamate receptor ionotropic, NMDA 2D [K05212]
GRIN3A (120407368): glutamate receptor ionotropic, NMDA 3A [K05213]
GRIN3B (120391684): glutamate receptor ionotropic, NMDA 3B [K05214]
P2RX2 (120386187): P2X purinoceptor 2 [K05216]
P2RX3 (120404459): P2X purinoceptor 3 [K05217]
P2RX5 (120387176): P2X purinoceptor 5 [K05219]
TRPV1 (120387558): transient receptor potential cation channel subfamily V member 1 [K05222]
NMB (120373730): neuromedin-B [K05223]
GRP (120408303): gastrin-releasing peptide isoform X1 [K05224]
APLN (120372491): apelin [K05225]
CCK (120398737): cholecystokinin isoform X1 [K05226]
EDN3 (120380355): endothelin-3 isoform X1 [K05227]
POMC (120401321): pro-opiomelanocortin [K05228]
NPY (120398141): pro-neuropeptide Y [K05232]
120391994: pancreatic hormone-like [K05233]
120392248: peptide YY-like [K05233]
NTS (120395831): neurotensin/neuromedin N [K05235]
SST (120372640): somatostatin [K05237]
120387683: somatostatin-2-like [K05238]
TAC1 (120398285): protachykinin-1 isoform X1 [K05239]
TAC3 (120391163): tachykinin-3 [K05240]
120406003: vasotocin-neurophysin VT-like [K05242]
120406004: neurophysin 1-like [K05243]
120388379: galanin peptides-like [K05244]
GAL (120404718): galanin peptides isoform X1 [K05244]
HCRT (120392245): orexin [K05246]
NPFF (120391260): pro-FMRFamide-related neuropeptide FF [K05247]
UTS2 (120387720): LOW QUALITY PROTEIN: urotensin-2 [K05248]
NMU (120405729): LOW QUALITY PROTEIN: neuromedin-U [K05249]
FSHB (120404851): follitropin subunit beta [K05250]
TSHB (120402892): thyrotropin subunit beta isoform X1 [K05251]
GNRH1 (120396948): progonadoliberin-1 [K05252]
120407088: progonadoliberin-2 [K05252]
TRH (120409576): thyrotropin releasing hormone [K05253]
GHRL (120409385): appetite-regulating hormone isoform X1 [K05254]
LOC120379728 (120379728): corticoliberin-like [K05256]
CRH (120398888): corticoliberin [K05256]
UCN3 (120397471): urocortin-3 [K05257]
120392293: glucagon-1-like isoform X1 [K05258]
GCG (120374786): pro-glucagon isoform X1 [K05259]
LOC120391290 (120391290): pro-glucagon-like [K05259]
PTH (120402948): parathyroid hormone [K05261]
ADCYAP1 (120398383): pituitary adenylate cyclase-activating polypeptide isoform X1 [K05262]
VIP (120400828): VIP peptides isoform X1 [K05264]
MLN (120405021): promotilin [K05265]
MLNR (120402367): motilin receptor [K05266]
NPB (120384039): neuropeptide B [K05267]
NPBWR1 (120399006): neuropeptides B/W receptor 1 [K05268]
120372295: prolactin-releasing peptide-like isoform X1 [K05269]
120372366: prolactin-releasing peptide-like [K05269]
120372607: prolactin-releasing peptide-like [K05269]
120374280: prolactin-releasing peptide-like [K05269]
120374404: prolactin-releasing peptide-like isoform X1 [K05269]
120374635: prolactin-releasing peptide-like isoform X1 [K05269]
PRLH (120374667): prolactin-releasing peptide [K05269]
120374790: prolactin-releasing peptide-like isoform X1 [K05269]
120374791: prolactin-releasing peptide-like [K05269]
120375143: LOW QUALITY PROTEIN: prolactin-releasing peptide-like [K05269]
120392914: prolactin-releasing peptide-like [K05269]
120392915: prolactin-releasing peptide-like [K05269]
120392978: prolactin-releasing peptide-like isoform X1 [K05269]
120393218: prolactin-releasing peptide-like isoform X1 [K05269]
120395126: prolactin-releasing peptide-like [K05269]
120395133: prolactin-releasing peptide-like isoform X1 [K05269]
120396742: prolactin-releasing peptide-like [K05269]
120407517: prolactin-releasing peptide-like isoform X1 [K05269]
120407612: prolactin-releasing peptide-like isoform X1 [K05269]
120407614: prolactin-releasing peptide-like isoform X1 [K05269]
120407615: prolactin-releasing peptide-like [K05269]
120408009: prolactin-releasing peptide-like [K05269]
120408235: prolactin-releasing peptide-like isoform X1 [K05269]
LEP (120378844): leptin [K05424]
GH1 (120384947): somatotropin [K05438]
120395496: prolactin-like [K05439]
PRL (120399442): prolactin isoform X1 [K05439]
THRA (120392116): thyroid hormone receptor alpha [K05547]
TSPO (120406927): translocator protein [K05770]
NR3C1 (120370084): glucocorticoid receptor isoform X1 [K05771]
120398802: dopamine receptor D5 [K05840]
DRD5 (120405581): dopamine receptor D5 [K05840]
IAPP (120396015): islet amyloid polypeptide [K08039]
THRB (120398125): thyroid hormone receptor beta isoform X1 [K08362]
120391053: KISS1 receptor [K08374]
KISS1R (120391787): KISS1 receptor [K08374]
NPFFR2 (120406439): neuropeptide FF receptor 2 [K08375]
NPSR1 (120396543): neuropeptide S receptor [K08376]
NPBWR2 (120381214): neuropeptides B/W receptor 2 [K08377]
P2RY11 (120390966): P2Y purinoceptor 11 [K08387]
P2RY13 (120371511): P2Y purinoceptor 13 [K08388]
120391942: relaxin family peptide receptor 3 [K08397]
RXFP3 (120408194): relaxin family peptide receptor 3 [K08397]
RXFP4 (120390493): relaxin family peptide receptor 4 [K08398]
CGA (120401391): glycoprotein hormones alpha chain [K08522]
AGT (120400906): angiotensinogen [K09821]
120404720: calcitonin [K12332]
ADM (120402973): pro-adrenomedullin [K12333]
PDYN (120380625): proenkephalin-B isoform X1 [K15840]
EDN1 (120399454): endothelin-1 [K16366]
EDN2 (120389054): endothelin-2 [K16367]
PGRMC1 (120372462): membrane-associated progesterone receptor component 1 [K17278]
PGRMC2 (120406024): membrane-associated progesterone receptor component 2 [K17278]
PENK (120398244): proenkephalin-A isoform X1 [K18832]
RLN3 (120391094): relaxin-3 [K22000]
120408003: relaxin-3-like [K22000]
INSL5 (120369621): insulin-like peptide INSL5 [K22001]
120404688: metastasis-suppressor KiSS-1-like isoform X1 [K23140]
NPW (120372972): neuropeptide W isoform X1 [K23141]
UTS2B (120372034): urotensin-2B [K24267]
ADM2 (120382446): protein ADM2 [K25343]
APELA (120405583): apelin receptor early endogenous ligand [K25355]
LYPD6 (120374555): Ly-6/uPAR domain-containing protein 6 [K25367]
LYPD6B (120374554): Ly-6/uPAR domain-containing protein 6B [K25368]
GPHA2 (120409083): glycoprotein hormone alpha-2 [K25483]
GPHB5 (120405308): glycoprotein hormone beta-5 [K25484]
NMS (120390797): neuromedin-S [K25690]
NPVF (120398713): pro-FMRFamide-related neuropeptide VF [K25692]
QRFP (120386717): orexigenic neuropeptide QRFP [K25693]
SPX (120407343): spexin [K25694]
VGF (120381844): neurosecretory protein VGF [K25695]
PNOC (120400107): prepronociceptin [K25696]
PAQR9 (120372255): membrane progestin receptor epsilon [K26170]
OGFR (120381230): opioid growth factor receptor [K27951]
OGFRL1 (120401420): opioid growth factor receptor [K27951]
